Pathway: Phenylalanine, tyrosine and tryptophan biosynthesis - Achromobacter sp. B7
KEGG pathway achb00400
Organism: Achromobacter sp. B7 (Prokaryotes > Bacteria > Betaproteobacteria > Achromobacter)
Derived from the reference map by orthology, which does not show that the pathway is active here.
Class: Metabolism > Amino acid metabolism

Shikimate pathway, phosphoenolpyruvate + erythrose-4P => chorismate (module M00022, complete in this genome)
(1) Phosphoenolpyruvate + D-Erythrose 4-phosphate => 2-Dehydro-3-deoxy-D-arabino-heptonate 7-phosphate. Phosphoenolpyruvate + D-Erythrose 4-phosphate + H2O <=> 2-Dehydro-3-deoxy-D-arabino-heptonate 7-phosphate + Orthophosphate (R01826, EC 2.5.1.54). Catalysed by 3-deoxy-7-phosphoheptulonate synthase: DVB37_07640, DVB37_13135.
(2) 2-Dehydro-3-deoxy-D-arabino-heptonate 7-phosphate => 3-Dehydroquinate. 2-Dehydro-3-deoxy-D-arabino-heptonate 7-phosphate <=> 3-Dehydroquinate + Orthophosphate (R03083, EC 4.2.3.4). Catalysed by 3-dehydroquinate synthase: DVB37_27515.
(3) 3-Dehydroquinate <=> 3-Dehydroshikimate. 3-Dehydroquinate <=> 3-Dehydroshikimate + H2O (R03084, EC 4.2.1.10). Catalysed by 3-dehydroquinate dehydratase II: aroQ (DVB37_02620), DVB37_19150, DVB37_24780.
(4) 3-Dehydroshikimate <=> Shikimate. Shikimate + NADP+ <=> 3-Dehydroshikimate + NADPH + H+ (R02413, EC 1.1.1.25). Catalysed by shikimate dehydrogenase: DVB37_02565.
(5) Shikimate => Shikimate 3-phosphate. ATP + Shikimate <=> ADP + Shikimate 3-phosphate (R02412, EC 2.7.1.71). Catalysed by shikimate kinase: DVB37_27520.
(6) Shikimate 3-phosphate <=> 5-O-(1-Carboxyvinyl)-3-phosphoshikimate. Phosphoenolpyruvate + Shikimate 3-phosphate <=> Orthophosphate + 5-O-(1-Carboxyvinyl)-3-phosphoshikimate (R03460, EC 2.5.1.19). Catalysed by 3-phosphoshikimate 1-carboxyvinyltransferase: aroA (DVB37_06800).
(7) 5-O-(1-Carboxyvinyl)-3-phosphoshikimate => Chorismate. 5-O-(1-Carboxyvinyl)-3-phosphoshikimate <=> Chorismate + Orthophosphate (R01714, EC 4.2.3.5). Catalysed by chorismate synthase: DVB37_08810.

Tryptophan biosynthesis, chorismate => tryptophan (module M00023, complete in this genome)
(1) Chorismate => Anthranilate. Chorismate + Ammonia <=> Anthranilate + Pyruvate + H2O (R00985, EC 4.1.3.27). Catalysed by anthranilate synthase component I: DVB37_01635; anthranilate synthase component II: DVB37_01630. Alternatively: Chorismate + L-Glutamine <=> Anthranilate + Pyruvate + L-Glutamate (R00986, EC 4.1.3.27). Catalysed by anthranilate synthase component I: DVB37_01635; anthranilate synthase component II: DVB37_01630.
(2) Anthranilate <=> N-(5-Phospho-D-ribosyl)anthranilate. N-(5-Phospho-D-ribosyl)anthranilate + Diphosphate <=> Anthranilate + 5-Phospho-alpha-D-ribose 1-diphosphate (R01073, EC 2.4.2.18). Catalysed by anthranilate phosphoribosyltransferase: trpD (DVB37_01625).
(3) N-(5-Phospho-D-ribosyl)anthranilate <=> 1-(2-Carboxyphenylamino)-1-deoxy-D-ribulose 5-phosphate (R03509, EC 5.3.1.24). Catalysed by phosphoribosylanthranilate isomerase: DVB37_08895.
(4) 1-(2-Carboxyphenylamino)-1-deoxy-D-ribulose 5-phosphate <=> Indoleglycerol phosphate. 1-(2-Carboxyphenylamino)-1-deoxy-D-ribulose 5-phosphate <=> Indoleglycerol phosphate + CO2 + H2O (R03508, EC 4.1.1.48). Catalysed by indole-3-glycerol phosphate synthase: trpC (DVB37_01620).
(5) Indoleglycerol phosphate <=> L-Tryptophan. L-Serine + Indoleglycerol phosphate <=> L-Tryptophan + D-Glyceraldehyde 3-phosphate + H2O (R02722, EC 4.2.1.20). Catalysed by tryptophan synthase alpha chain: DVB37_05900; tryptophan synthase beta chain: trpB (DVB37_05895).

Phenylalanine biosynthesis, chorismate => phenylpyruvate => phenylalanine (module M00024, complete in this genome)
(1) Chorismate <=> Prephenate (R01715, EC 5.4.99.5). Catalysed by chorismate mutase / prephenate dehydratase: DVB37_06785.
(2) Prephenate => Phenylpyruvate. Prephenate <=> Phenylpyruvate + H2O + CO2 (R01373, EC 4.2.1.51). Catalysed by chorismate mutase / prephenate dehydratase: DVB37_06785.
(3) Phenylpyruvate <=> L-Phenylalanine. L-Phenylalanine + 2-Oxoglutarate <=> Phenylpyruvate + L-Glutamate (R00694, EC 2.6.1.1, 2.6.1.57, 2.6.1.9). Catalysed by aspartate aminotransferase: DVB37_02525, DVB37_12075, DVB37_14115, DVB37_14370; histidinol-phosphate aminotransferase: DVB37_00890, DVB37_06790, DVB37_08630; aromatic-amino-acid transaminase: DVB37_16010.

Tyrosine biosynthesis, chorismate => HPP => tyrosine (module M00025, complete in this genome)
(1) Chorismate <=> Prephenate. Reaction R01715 (DVB37_06785), as in step 1 of module M00024.
(2) Prephenate <=> 3-(4-Hydroxyphenyl)pyruvate. Prephenate + NAD+ <=> 3-(4-Hydroxyphenyl)pyruvate + CO2 + NADH + H+ (R01728, EC 1.3.1.12). Catalysed by prephenate dehydrogenase: DVB37_06795.
(3) 3-(4-Hydroxyphenyl)pyruvate <=> L-Tyrosine. L-Tyrosine + 2-Oxoglutarate <=> 3-(4-Hydroxyphenyl)pyruvate + L-Glutamate (R00734, EC 2.6.1.1, 2.6.1.57, 2.6.1.9). Catalysed by aspartate aminotransferase: DVB37_02525, DVB37_12075, DVB37_14115, DVB37_14370; histidinol-phosphate aminotransferase: DVB37_00890, DVB37_06790, DVB37_08630; aromatic-amino-acid transaminase: DVB37_16010.

Further reactions
* Prephenate => L-Arogenate. Oxaloacetate + L-Arogenate <=> L-Aspartate + Prephenate (R01731, EC 2.6.1.57). Catalysed by aromatic-amino-acid transaminase: DVB37_16010.
* L-Arogenate => L-Phenylalanine. L-Arogenate <=> L-Phenylalanine + H2O + CO2 (R00691, EC 4.2.1.51). Catalysed by chorismate mutase / prephenate dehydratase: DVB37_06785.
* Indoleglycerol phosphate <=> Indole. Indoleglycerol phosphate <=> Indole + D-Glyceraldehyde 3-phosphate (R02340, EC 4.2.1.20). Catalysed by tryptophan synthase alpha chain: DVB37_05900; tryptophan synthase beta chain: trpB.
* Indole => L-Tryptophan. L-Serine + Indole <=> L-Tryptophan + H2O (R00674, EC 4.2.1.20). Catalysed by tryptophan synthase alpha chain: DVB37_05900; tryptophan synthase beta chain: trpB.

Modules complete in this genome
* Shikimate pathway, phosphoenolpyruvate + erythrose-4P => chorismate (M00022)
* Tryptophan biosynthesis, chorismate => tryptophan (M00023)
* Phenylalanine biosynthesis, chorismate => phenylpyruvate => phenylalanine (M00024)
* Tyrosine biosynthesis, chorismate => HPP => tyrosine (M00025)
